Pimeloyl-CoA biosynthesis in Corynebacterium silvaticum

Class: Metabolic intermediate metabolism. Proteins placed by automatic annotation (unreviewed entries).

Sub-pathway: pimeloyl-CoA from pimelate
Step 1 of 1: 6-carboxyhexanoate--CoA ligase (EC 6.2.1.14). Genes: bioW (CBE74_06945, A0A7Y4P964)
  heptanedioate + ATP + CoA = 6-carboxyhexanoyl-CoA + AMP + diphosphate [RHEA:14781]
